Organism: Kushneria indalinina DSM 14324. Proteins placed by automatic annotation (unreviewed entries).

Sub-pathway: CMP-3-deoxy-D-manno-octulosonate from 3-deoxy-D-manno-octulosonate and CTP
Step 1 of 1: 3-deoxy-manno-octulosonate cytidylyltransferase (EC 2.7.7.38). Genes: kdsB (C8D72_0739, A0A3D9DZ39)
  3-deoxy-alpha-D-manno-oct-2-ulosonate + CTP = CMP-3-deoxy-beta-D-manno-octulosonate + diphosphate [RHEA:23448]

Pathway: CMP-3-deoxy-D-manno-octulosonate biosynthesis (nucleotide-sugar biosynthesis) in Kushneria indalinina DSM 14324.
